Organism: Solanum lycopersicum
Source: MapMan bin assignment (MapMan store resource 539)

Genes assigned to this bin (1):
- eIF(iso)4E (eukaryotic translation initiation factor iso4E)

MapMan bin: Protein biosynthesis > translation initiation > mRNA loading > eIF-iso4F unwinding complex > component eIF-iso4E
Identifier: 17.3.2.4.1
Parent bin: Protein biosynthesis > translation initiation > mRNA loading > eIF-iso4F unwinding complex
